# Vitamin B6 metabolism - Oreochromis niloticus (Nile tilapia)
KEGG pathway onl00750
Organism: Oreochromis niloticus (Nile tilapia) (Eukaryotes > Animals > Fishes > other Teleostei)
Projected from a reference pathway through KEGG orthologs, so not all of it need apply to this organism.
Class: Metabolism > Metabolism of cofactors and vitamins

Reactions:
2-Oxo-3-hydroxy-4-phosphobutanoate <=> O-Phospho-4-hydroxy-L-threonine. O-Phospho-4-hydroxy-L-threonine + 2-Oxoglutarate <=> 2-Oxo-3-hydroxy-4-phosphobutanoate + L-Glutamate (R05085, EC 2.6.1.52). Catalysed by phosphoserine aminotransferase: psat1 (100695776).
Pyridoxine phosphate => Pyridoxal phosphate. Pyridoxine phosphate + Oxygen <=> Hydrogen peroxide + Pyridoxal phosphate (R00278, EC 1.4.3.5). Catalysed by pyridoxamine 5'-phosphate oxidase: pnpo (100701105).
Pyridoxal => Pyridoxal phosphate. ATP + Pyridoxal <=> ADP + Pyridoxal phosphate (R00174, EC 2.7.1.35). Catalysed by pyridoxine kinase: pdxkb (100693660), 100702179.
Pyridoxal phosphate => Pyridoxal. Pyridoxal phosphate + H2O <=> Pyridoxal + Orthophosphate (R00173, EC 3.1.3.74). Catalysed by pyridoxal phosphatase: pdxp (100705958); pyridoxal phosphate phosphatase PHOSPHO2: phospho2 (100704477).
Pyridoxal => 4-Pyridoxate. Pyridoxal + Oxygen + H2O <=> 4-Pyridoxate + Hydrogen peroxide (R01709, EC 1.2.3.1). Catalysed by aldehyde oxidase: aox6 (100708434).
Pyridoxine <=> Pyridoxal. Pyridoxine + Oxygen <=> Pyridoxal + Hydrogen peroxide (R01711, EC 1.4.3.5). Catalysed by pyridoxamine 5'-phosphate oxidase: pnpo.
Pyridoxine => Pyridoxine phosphate. ATP + Pyridoxine <=> ADP + Pyridoxine phosphate (R01909, EC 2.7.1.35). Catalysed by pyridoxine kinase: pdxkb, 100702179.
Pyridoxine phosphate => Pyridoxine. Pyridoxine + Orthophosphate <=> Pyridoxine phosphate + H2O (R01911, EC 3.1.3.74). Catalysed by pyridoxal phosphatase: pdxp; pyridoxal phosphate phosphatase PHOSPHO2: phospho2.
Pyridoxamine phosphate => Pyridoxal phosphate. Pyridoxamine phosphate + H2O + Oxygen <=> Pyridoxal phosphate + Ammonia + Hydrogen peroxide (R00277, EC 1.4.3.5). Catalysed by pyridoxamine 5'-phosphate oxidase: pnpo.
Pyridoxamine <=> Pyridoxal. Pyridoxamine + H2O + Oxygen <=> Pyridoxal + Ammonia + Hydrogen peroxide (R01710, EC 1.4.3.5). Catalysed by pyridoxamine 5'-phosphate oxidase: pnpo.
Pyridoxamine => Pyridoxamine phosphate. ATP + Pyridoxamine <=> ADP + Pyridoxamine phosphate (R02493, EC 2.7.1.35). Catalysed by pyridoxine kinase: pdxkb, 100702179.
Pyridoxamine phosphate => Pyridoxamine. Pyridoxamine + Orthophosphate <=> Pyridoxamine phosphate + H2O (R02494, EC 3.1.3.74). Catalysed by pyridoxal phosphatase: pdxp; pyridoxal phosphate phosphatase PHOSPHO2: phospho2.

Compounds on the reference map, across all species:
Pyridoxal phosphate; L-Glutamine; D-Ribose 5-phosphate; D-Glyceraldehyde 3-phosphate; Succinate semialdehyde; Pyridoxal; Glycolaldehyde; D-Erythrose 4-phosphate; Pyridoxine; Pyridoxamine; Pyridoxine phosphate; Pyridoxamine phosphate; 4-Pyridoxate; 4-Pyridoxolactone; 2-(Acetamidomethylene)succinate; 3-Hydroxy-2-methylpyridine-5-carboxylate; 4-Phospho-D-erythronate; 2-(Hydroxymethyl)-4-oxobutanoate; 3-Hydroxy-2-methylpyridine-4,5-dicarboxylate; 2-(Hydroxymethyl)-3-(acetamidomethylene)succinate; 3-Hydroxy-4-hydroxymethyl-2-methylpyridine-5-carboxylate; 2-Methyl-3-hydroxy-5-formylpyridine-4-carboxylate; Isopyridoxal; 5-Pyridoxolactone; 2-Oxo-3-hydroxy-4-phosphobutanoate; O-Phospho-4-hydroxy-L-threonine; 4-Hydroxy-L-threonine; 2-Amino-3-oxo-4-phosphonooxybutyrate; 3-Amino-2-oxopropyl phosphate

Related pathways:
Glycolysis / Gluconeogenesis; Pentose phosphate pathway; Glyoxylate and dicarboxylate metabolism; Butanoate metabolism; Thiamine metabolism
